# Porphyrin metabolism - Streptomyces chengbuensis
KEGG pathway sche00860
Organism: Streptomyces chengbuensis (Prokaryotes > Bacteria > Actinomycetota > Streptomyces)
The steps and any description are KEGG's general ones. This genome's genes are matched to them by orthology.
Class: Metabolism > Metabolism of cofactors and vitamins

Heme biosynthesis, plants and bacteria, glutamate => heme (module M00121, complete in this genome)
1) L-Glutamate => L-Glutamyl-tRNA(Glu). tRNA(Glu) + L-Glutamate + ATP <=> L-Glutamyl-tRNA(Glu) + Diphosphate + AMP (R05578, EC 6.1.1.17). Catalysed by glutamyl-tRNA synthetase: gltX (QRN89_24850).
2) L-Glutamyl-tRNA(Glu) => (S)-4-Amino-5-oxopentanoate. L-Glutamyl-tRNA(Glu) + NADPH + H+ <=> (S)-4-Amino-5-oxopentanoate + tRNA(Glu) + NADP+ (R04109, EC 1.2.1.70). Catalysed by glutamyl-tRNA reductase: QRN89_19905.
3) (S)-4-Amino-5-oxopentanoate => 5-Aminolevulinate. 5-Aminolevulinate <=> (S)-4-Amino-5-oxopentanoate (R02272, EC 5.4.3.8). Catalysed by glutamate-1-semialdehyde 2,1-aminomutase: hemL (QRN89_20060).
4) 5-Aminolevulinate => Porphobilinogen. 2 5-Aminolevulinate <=> Porphobilinogen + 2 H2O (R00036, EC 4.2.1.24). Catalysed by porphobilinogen synthase: hemB (QRN89_19920).
5) Porphobilinogen => Hydroxymethylbilane. 4 Porphobilinogen + H2O <=> Hydroxymethylbilane + 4 Ammonia (R00084, EC 2.5.1.61). Catalysed by hydroxymethylbilane synthase: hemC (QRN89_19910).
6) Hydroxymethylbilane => Uroporphyrinogen III. Hydroxymethylbilane <=> Uroporphyrinogen III + H2O (R03165, EC 4.2.1.75). Catalysed by uroporphyrinogen-III synthase: QRN89_13315; uroporphyrinogen III methyltransferase / synthase: QRN89_19915.
7) Uroporphyrinogen III => Coproporphyrinogen III. Uroporphyrinogen III <=> Coproporphyrinogen III + 4 CO2 (R03197, EC 4.1.1.37). Catalysed by uroporphyrinogen decarboxylase: hemE (QRN89_26810).
8) Coproporphyrinogen III => Protoporphyrinogen IX. Coproporphyrinogen III + 2 S-Adenosyl-L-methionine <=> Protoporphyrinogen IX + 2 CO2 + 2 L-Methionine + 2 5'-Deoxyadenosine (R06895, EC 1.3.98.3). Catalysed by oxygen-independent coproporphyrinogen III oxidase: QRN89_31225.
9) Protoporphyrinogen IX => Protoporphyrin. Protoporphyrinogen IX + 3 Oxygen <=> Protoporphyrin + 3 Hydrogen peroxide (R03222, EC 1.3.3.4). Catalysed by protoporphyrinogen/coproporphyrinogen III oxidase: hemG (QRN89_26825). Alternatively: Protoporphyrinogen IX + 3 Quinone <=> Protoporphyrin + 3 Hydroquinone (R09489, EC 1.3.5.3). Catalysed by menaquinone-dependent protoporphyrinogen oxidase: QRN89_01050.
10) Protoporphyrin => Heme. Protoporphyrin + Fe2+ <=> Heme + 2 H+ (R00310, EC 4.98.1.1). Catalysed by protoporphyrin/coproporphyrin ferrochelatase: QRN89_26165.

Cobalamin biosynthesis, cobyrinate a,c-diamide => cobalamin (module M00122, complete in this genome)
1) Cob(II)yrinate a,c diamide => Adenosyl cobyrinate a,c diamide. 2 ATP + 2 Cob(II)yrinate a,c diamide + [Reduced NADPH---hemoprotein reductase] <=> 2 Triphosphate + 2 Adenosyl cobyrinate a,c diamide + [Oxidized NADPH---hemoprotein reductase] (R12184, EC 2.5.1.17). Catalysed by cob(I)alamin adenosyltransferase: QRN89_23960; cob(I)alamin adenosyltransferase: cobO (QRN89_07555).
2) Adenosyl cobyrinate a,c diamide => Adenosyl cobyrinate hexaamide. Adenosyl cobyrinate a,c diamide + 4 L-Glutamine + 4 ATP + 4 H2O <=> Adenosyl cobyrinate hexaamide + 4 L-Glutamate + 4 Orthophosphate + 4 ADP (R05225, EC 6.3.5.10). Catalysed by adenosylcobyric acid synthase: QRN89_07545.
3) Adenosyl cobyrinate hexaamide => Adenosyl cobinamide. ATP + Adenosyl cobyrinate hexaamide + (R)-1-Aminopropan-2-ol <=> ADP + Orthophosphate + Adenosyl cobinamide (R07302, EC 6.3.1.10). Catalysed by adenosylcobinamide-phosphate synthase: QRN89_07540.
4) Adenosyl cobinamide => Adenosyl cobinamide phosphate. Adenosyl cobinamide + ATP <=> Adenosyl cobinamide phosphate + ADP (R05221, EC 2.7.1.156). Catalysed by adenosylcobinamide kinase / adenosylcobinamide-phosphate guanylyltransferase: QRN89_09090. Alternatively: Adenosyl cobinamide + GTP <=> Adenosyl cobinamide phosphate + GDP (R06558, EC 2.7.1.156). Catalysed by adenosylcobinamide kinase / adenosylcobinamide-phosphate guanylyltransferase: QRN89_09090.
  Alternative to steps 3-4: Adenosyl cobyrinate hexaamide => Adenosyl cobinamide phosphate. Adenosyl cobyrinate hexaamide + D-1-Aminopropan-2-ol O-phosphate + ATP <=> Adenosyl cobinamide phosphate + ADP + Orthophosphate (R06529, EC 6.3.1.10). Catalysed by adenosylcobinamide-phosphate synthase: QRN89_07540.
5) Adenosyl cobinamide phosphate => Adenosine-GDP-cobinamide. Adenosyl cobinamide phosphate + GTP <=> Adenosine-GDP-cobinamide + Diphosphate (R05222, EC 2.7.7.62). Catalysed by adenosylcobinamide kinase / adenosylcobinamide-phosphate guanylyltransferase: QRN89_09090.
6) New starting compound: Dimethylbenzimidazole => N1-(5-Phospho-alpha-D-ribosyl)-5,6-dimethylbenzimidazole. Nicotinate D-ribonucleotide + Dimethylbenzimidazole <=> Nicotinate + N1-(5-Phospho-alpha-D-ribosyl)-5,6-dimethylbenzimidazole + H+ (R04148, EC 2.4.2.21). Catalysed by nicotinate-nucleotide--dimethylbenzimidazole phosphoribosyltransferase: cobT (QRN89_05840), cobT (QRN89_09095).
7) N1-(5-Phospho-alpha-D-ribosyl)-5,6-dimethylbenzimidazole => alpha-Ribazole. N1-(5-Phospho-alpha-D-ribosyl)-5,6-dimethylbenzimidazole + H2O <=> alpha-Ribazole + Orthophosphate (R04594, EC 3.1.3.73). Catalysed by ribonuclease H / adenosylcobalamin/alpha-ribazole phosphatase: QRN89_10120.
8) Adenosine-GDP-cobinamide + alpha-Ribazole => Cobamide coenzyme. Cobamide coenzyme + GMP <=> Adenosine-GDP-cobinamide + alpha-Ribazole (R05223, EC 2.7.8.26). Catalysed by adenosylcobinamide-GDP ribazoletransferase: QRN89_09115.

Heme biosynthesis, bacteria, glutamyl-tRNA => coproporphyrin III => heme (module M00926, complete in this genome)
1) L-Glutamyl-tRNA(Glu) => (S)-4-Amino-5-oxopentanoate. Reaction R04109 (QRN89_19905), as in step 2 of module M00121.
2) (S)-4-Amino-5-oxopentanoate => 5-Aminolevulinate. Reaction R02272 (hemL), as in step 3 of module M00121.
3) 5-Aminolevulinate => Porphobilinogen. Reaction R00036 (hemB), as in step 4 of module M00121.
4) Porphobilinogen => Hydroxymethylbilane. Reaction R00084 (hemC), as in step 5 of module M00121.
5) Hydroxymethylbilane => Uroporphyrinogen III. Reaction R03165 (QRN89_13315, QRN89_19915), as in step 6 of module M00121.
6) Uroporphyrinogen III => Coproporphyrinogen III. Reaction R03197 (hemE), as in step 7 of module M00121.
7) Coproporphyrinogen III => Coproporphyrin III. Coproporphyrinogen III + 3 Oxygen <=> Coproporphyrin III + 3 Hydrogen peroxide (R04178, EC 1.3.3.15). Catalysed by protoporphyrinogen/coproporphyrinogen III oxidase: hemG.
8) Coproporphyrin III => Fe-coproporphyrin III. Fe-coproporphyrin III + 2 H+ <=> Coproporphyrin III + Fe2+ (R11329, EC 4.99.1.9). Catalysed by protoporphyrin/coproporphyrin ferrochelatase: QRN89_26165.
9) Fe-coproporphyrin III => Heme. Fe-coproporphyrin III + 2 Hydrogen peroxide <=> Heme + 2 CO2 + 4 H2O (R11522, EC 1.3.98.5). Catalysed by hydrogen peroxide-dependent heme synthase: QRN89_26830.

Siroheme biosynthesis, glutamyl-tRNA => siroheme (module M00846, complete in this genome)
1) L-Glutamyl-tRNA(Glu) => (S)-4-Amino-5-oxopentanoate. Reaction R04109 (QRN89_19905), as in step 2 of module M00121.
2) (S)-4-Amino-5-oxopentanoate => 5-Aminolevulinate. Reaction R02272 (hemL), as in step 3 of module M00121.
3) 5-Aminolevulinate => Porphobilinogen. Reaction R00036 (hemB), as in step 4 of module M00121.
4) Porphobilinogen => Hydroxymethylbilane. Reaction R00084 (hemC), as in step 5 of module M00121.
5) Hydroxymethylbilane => Uroporphyrinogen III. Reaction R03165 (QRN89_13315, QRN89_19915), as in step 6 of module M00121.
6) Uroporphyrinogen III => Precorrin 2. 2 S-Adenosyl-L-methionine + Uroporphyrinogen III <=> 2 S-Adenosyl-L-homocysteine + Precorrin 2 (R03194, EC 2.1.1.107). Catalysed by uroporphyrin-III C-methyltransferase / precorrin-2 dehydrogenase / sirohydrochlorin ferrochelatase: cobA (QRN89_05835); uroporphyrinogen III methyltransferase / synthase: QRN89_19915.
7) Precorrin 2 => Sirohydrochlorin. Precorrin 2 + NAD+ <=> Sirohydrochlorin + NADH + H+ (R03947, EC 1.3.1.76). Catalysed by uroporphyrin-III C-methyltransferase / precorrin-2 dehydrogenase / sirohydrochlorin ferrochelatase: cobA.
8) Sirohydrochlorin => Siroheme. Siroheme + 2 H+ <=> Fe2+ + Sirohydrochlorin (R02864, EC 4.99.1.4). Catalysed by uroporphyrin-III C-methyltransferase / precorrin-2 dehydrogenase / sirohydrochlorin ferrochelatase: cobA.

Cobalamin biosynthesis, anaerobic, uroporphyrinogen III => sirohydrochlorin => cobyrinate a,c-diamide (module M00924, partly present)
1) Uroporphyrinogen III => Precorrin 2. Reaction R03194 (cobA, QRN89_19915), as in step 6 of module M00846.
2) Precorrin 2 => Sirohydrochlorin. Reaction R03947 (cobA), as in step 7 of module M00846.
3) Sirohydrochlorin => Cobalt-sirohydrochlorin. Sirohydrochlorin + Cobalt ion <=> Cobalt-sirohydrochlorin + 2 H+ (R05807, EC 4.99.1.3). Catalysed by sirohydrochlorin cobaltochelatase: QRN89_07575.
4) Cobalt-sirohydrochlorin => Cobalt-factor III. Cobalt-sirohydrochlorin + S-Adenosyl-L-methionine <=> Cobalt-factor III + S-Adenosyl-L-homocysteine (R05808, EC 2.1.1.151). Catalysed by precorrin-2 C20-methyltransferase / precorrin-3B C17-methyltransferase: QRN89_18295.
5) Cobalt-factor III => Cobalt-precorrin 4. Reaction R11580. No gene is listed for this step.
6) Cobalt-precorrin 4 => Cobalt-precorrin 5A. Cobalt-precorrin 4 + S-Adenosyl-L-methionine <=> Cobalt-precorrin 5A + S-Adenosyl-L-homocysteine (R05810, EC 2.1.1.271). Catalysed by precorrin-4/cobalt-precorrin-4 C11-methyltransferase: cobM (QRN89_18270).
7) Cobalt-precorrin 5A => Cobalt-precorrin 5B. Reaction R07772. No gene is listed for this step.
8) Cobalt-precorrin 5B => Cobalt-precorrin 6. Cobalt-precorrin 5B + S-Adenosyl-L-methionine <=> Cobalt-precorrin 6 + S-Adenosyl-L-homocysteine (R07773, EC 2.1.1.195). Catalysed by cobalt-precorrin-5B (C1)-methyltransferase: QRN89_18280.
9) Cobalt-precorrin 6 => Cobalt-dihydro-precorrin 6. Cobalt-precorrin 6 + NADH + H+ <=> Cobalt-dihydro-precorrin 6 + NAD+ (R05812, EC 1.3.1.106). Catalysed by precorrin-6A/cobalt-precorrin-6A reductase: QRN89_18275.
10) Cobalt-dihydro-precorrin 6 => Cobalt-precorrin 7. Cobalt-dihydro-precorrin 6 + S-Adenosyl-L-methionine <=> Cobalt-precorrin 7 + S-Adenosyl-L-homocysteine + CO2 (R07774, EC 2.1.1.196). Catalysed by precorrin-6B C5,15-methyltransferase / cobalt-precorrin-6B C5,C15-methyltransferase: cbiE (QRN89_05845), cbiE (QRN89_18265).
11) Cobalt-precorrin 7 => Cobalt-precorrin 8. Cobalt-precorrin 7 + S-Adenosyl-L-methionine <=> Cobalt-precorrin 8 + S-Adenosyl-L-homocysteine (R07775, EC 2.1.1.289). Catalysed by precorrin-6B C5,15-methyltransferase / cobalt-precorrin-6B C5,C15-methyltransferase: cbiE.
12) Cobalt-precorrin 8 <=> Cobyrinate (R05814, EC 5.4.99.60). Catalysed by precorrin-8X/cobalt-precorrin-8 methylmutase: QRN89_18300.
13) Cobyrinate => Cob(II)yrinate a,c diamide. Cobyrinate + 2 L-Glutamine + 2 ATP + 2 H2O <=> Cob(II)yrinate a,c diamide + 2 L-Glutamate + 2 ADP + 2 Orthophosphate (R05815, EC 6.3.5.11). Catalysed by cobyrinic acid a,c-diamide synthase: QRN89_07560.

Cobalamin biosynthesis, aerobic, uroporphyrinogen III => precorrin 2 => cobyrinate a,c-diamide (module M00925, partly present)
1) Uroporphyrinogen III => Precorrin 2. Reaction R03194 (cobA, QRN89_19915), as in step 6 of module M00846.
2) Precorrin 2 => Precorrin 3A. S-Adenosyl-L-methionine + Precorrin 2 <=> S-Adenosyl-L-homocysteine + Precorrin 3A + H+ (R03948, EC 2.1.1.130). Catalysed by precorrin-2 C20-methyltransferase / precorrin-3B C17-methyltransferase: QRN89_18295.
3) Precorrin 3A => Precorrin 3B. Precorrin 3A + Oxygen + NADH + H+ <=> Precorrin 3B + NAD+ + H2O (R05217, EC 1.14.13.83). Catalysed by precorrin-3B synthase: QRN89_18305.
4) Precorrin 3B => Precorrin 4. S-Adenosyl-L-methionine + Precorrin 3B <=> S-Adenosyl-L-homocysteine + Precorrin 4 (R05180, EC 2.1.1.131). Catalysed by precorrin-2 C20-methyltransferase / precorrin-3B C17-methyltransferase: QRN89_18295.
5) Precorrin 4 => Precorrin 5. S-Adenosyl-L-methionine + Precorrin 4 <=> S-Adenosyl-L-homocysteine + Precorrin 5 (R05181, EC 2.1.1.133). Catalysed by precorrin-4/cobalt-precorrin-4 C11-methyltransferase: cobM.
6) Precorrin 5 => Precorrin 6X. Reaction R05219. No gene is listed for this step.
7) Precorrin 6X => Precorrin 6Y. Precorrin 6Y + NADP+ <=> Precorrin 6X + NADPH + H+ (R05150, EC 1.3.1.54). Catalysed by precorrin-6A/cobalt-precorrin-6A reductase: QRN89_18275.
8) Precorrin 6Y => Precorrin 8X. 2 S-Adenosyl-L-methionine + Precorrin 6Y <=> 2 S-Adenosyl-L-homocysteine + Precorrin 8X + CO2 (R05149, EC 2.1.1.132). Catalysed by precorrin-6B C5,15-methyltransferase / cobalt-precorrin-6B C5,C15-methyltransferase: cbiE.
9) Precorrin 8X <=> Hydrogenobyrinate (R05177, EC 5.4.99.61). Catalysed by precorrin-8X/cobalt-precorrin-8 methylmutase: QRN89_18300.
10) Hydrogenobyrinate => Hydrogenobyrinate a,c diamide. Hydrogenobyrinate + 2 L-Glutamine + 2 ATP + 2 H2O <=> Hydrogenobyrinate a,c diamide + 2 Orthophosphate + 2 L-Glutamate + 2 ADP (R05224, EC 6.3.5.9). Catalysed by cobyrinic acid a,c-diamide synthase: QRN89_07560.
11) Hydrogenobyrinate a,c diamide => Cob(II)yrinate a,c diamide. Hydrogenobyrinate a,c diamide + Cobalt ion + ATP + H2O <=> Cob(II)yrinate a,c diamide + Orthophosphate + ADP + H+ (R05227, EC 6.6.1.2). Catalysed by cobaltochelatase CobN: cobN (QRN89_18310).

Further reactions
  Cob(I)yrinate a,c diamide => Adenosyl cobyrinate a,c diamide. Cob(I)yrinate a,c diamide + ATP <=> Adenosyl cobyrinate a,c diamide + Triphosphate (R05220, EC 2.5.1.17). Catalysed by cob(I)alamin adenosyltransferase: QRN89_23960; cob(I)alamin adenosyltransferase: cobO.
  Uroporphyrinogen I => Coproporphyrinogen I. Uroporphyrinogen I <=> Coproporphyrinogen I + 4 CO2 (R04972, EC 4.1.1.37). Catalysed by uroporphyrinogen decarboxylase: hemE.
  Protoporphyrin => Magnesium protoporphyrin. ATP + Protoporphyrin + Magnesium cation + H2O <=> ADP + Orthophosphate + Magnesium protoporphyrin + 2 H+ (R03877, EC 6.6.1.1). Catalysed by magnesium chelatase subunit D: QRN89_07550.
  Fe2+ => Fe3+. Oxygen + 4 Fe2+ + 4 H+ <=> 4 Fe3+ + 2 H2O (R00078, EC 1.16.3.1). Catalysed by bacterioferritin: bfr (QRN89_08825); multicopper oxidase: QRN89_09485.
  Biliverdin => Bilirubin. Bilirubin + Oxidised coenzyme F420-(gamma-Glu)n <=> Biliverdin + Reduced coenzyme F420-(gamma-Glu)n (R12481, EC 1.3.98.-). Catalysed by F420H(2)-dependent biliverdin reductase: QRN89_18715.
  Heme => Heme O. Heme + H2O + trans,trans-Farnesyl diphosphate <=> Heme O + Diphosphate (R07411, EC 2.5.1.141). Catalysed by heme o synthase: QRN89_07815.
  Heme O => Heme A. Heme O + H2O + 2 Acceptor <=> Heme A + 2 Reduced acceptor (R07412, EC 1.17.99.9). Catalysed by heme a synthase: QRN89_07800.
  Heme => Biliverdin + Fe2+. Heme + 6 Reduced ferredoxin + 3 Oxygen + 6 H+ <=> Biliverdin + Fe2+ + CO + 6 Oxidized ferredoxin + 3 H2O (R11579, EC 1.14.15.20). Catalysed by heme oxygenase (biliverdin-producing, ferredoxin): QRN89_09555.
  Cob(I)alamin => Cobamide coenzyme. ATP + Cob(I)alamin <=> Triphosphate + Cobamide coenzyme (R01492, EC 2.5.1.17). Catalysed by cob(I)alamin adenosyltransferase: QRN89_23960; cob(I)alamin adenosyltransferase: cobO.
  Cobinamide => Adenosyl cobinamide. ATP + Cobinamide <=> Triphosphate + Adenosyl cobinamide (R07268, EC 2.5.1.17). Catalysed by cob(I)alamin adenosyltransferase: QRN89_23960; cob(I)alamin adenosyltransferase: cobO.

Other genes on the map
  [EC:6.6.1.1]

Modules complete in this genome
  Heme biosynthesis, plants and bacteria, glutamate => heme (M00121)
  Cobalamin biosynthesis, cobyrinate a,c-diamide => cobalamin (M00122)
  Siroheme biosynthesis, glutamyl-tRNA => siroheme (M00846)
  Heme biosynthesis, bacteria, glutamyl-tRNA => coproporphyrin III => heme (M00926)
